One subsystem of 16bestgem Pylaiella littoralis, a genome-scale metabolic model of Pylaiella littoralis: 3 reactions and 3 genes.

1. S-(hydroxymethyl)glutathione synthase
   formaldehyde + glutathione -> S-(hydroxymethyl)glutathione  (cytosol)

2. S-(hydroxymethyl)glutathione dehydrogenase
   S-(hydroxymethyl)glutathione + NAD(P)+ -> S-formylglutathione + NAD(P)H + H+  (cytosol)
   Genes: (P_littoralis_Contig270_70_1) or (P_littoralis_Contig428_19_2)

3. S-Formylglutathione hydrolase
   S-formylglutathione + H2O -> H+ + formate + glutathione  (cytosol)
   Genes: (P_littoralis_Contig239_43_1) or (P_littoralis_Contig270_70_1)

Subsystem: formaldehyde oxidation II (glutathione-dependent)